Chlorophyll biosynthesis in Gossypium trilobum

Class: Porphyrin-containing compound metabolism. Proteins placed by automatic annotation (unreviewed entries).

Member: protochlorophyllide reductase (EC 1.3.1.33). Genes: Gotri_002851 (A0A7J9F9M5), Gotri_001310 (A0A7J9FEA7)
  chlorophyllide a + NADP(+) = protochlorophyllide a + NADPH + H(+) [RHEA:11132]
Member: magnesium chelatase (EC 6.6.1.1). Genes: Gotri_006598 (A0A7J9F0K3), Gotri_003375 (A0A7J9F1B3)
  protoporphyrin IX + Mg(2+) + ATP + H2O = Mg-protoporphyrin IX + ADP + phosphate + 3 H(+) [RHEA:13961]
Member: glutamate-1-semialdehyde 2,1-aminomutase (EC 5.4.3.8). Genes: Gotri_020294 (A0A7J9D8W4), Gotri_024348 (A0A7J9DLX1)
  (S)-4-amino-5-oxopentanoate = 5-aminolevulinate [RHEA:14265]
Member: isopentenyl-diphosphate Delta-isomerase (EC 5.3.3.2). Genes: Gotri_013650 (A0A7J9DU66)
  isopentenyl diphosphate = dimethylallyl diphosphate [RHEA:23284]
Member: magnesium-protoporphyrin IX monomethyl ester (oxidative) cyclase (EC 1.14.13.81). Genes: Gotri_023181 (A0A7J9DI87)
  Mg-protoporphyrin IX 13-monomethyl ester + 3 NADPH + 3 O2 + 2 H(+) = 3,8-divinyl protochlorophyllide a + 3 NADP(+) + 5 H2O [RHEA:33235]
Member: 3,8-divinyl protochlorophyllide a 8-vinyl-reductase (NADPH) (EC 1.3.1.75). Genes: Gotri_004419 (A0A7J9F533)
  protochlorophyllide a + NADP(+) = 3,8-divinyl protochlorophyllide a + NADPH + H(+) [RHEA:48884]
